Clusters of the STRING functional association network
Organism: Acinetobacter tandoii
Each line gives the genes, then the name.

FM020_00940; FM020_00935; FM020_00930; mlaE; FM020_00920 -> Phospholipid transport
GCA_000760555_00009; GCA_000760555_00249; FM020_07675; GCA_000760555_01521; FM020_11430; FM020_11425; FM020_10565; FM020_10570; GCA_000760555_02719; GCA_000760555_03787 -> Helix_turn_helix, mercury resistance, and Cation efflux family
GCA_000760555_00249; FM020_07675; FM020_10565; FM020_10570; GCA_000760555_03787 -> Helix_turn_helix, mercury resistance, and Cation efflux protein
GCA_000760555_00456; GCA_000760555_00457; GCA_000760555_00458; FM020_13070; FM020_13065; FM020_13060; FM020_13055; FM020_13050; FM020_13045; FM020_13040; FM020_04985; FM020_04995; FM020_05000; FM020_11475 -> Mixed, incl. Regulation of protein localization, and Molecular adaptor activity
FM020_13070; FM020_13065; FM020_13060; FM020_13055; FM020_13050; FM020_13045; FM020_13040; FM020_11475 -> Mixed, incl. Molecular adaptor activity, and Regulation of catabolic process
GCA_000760555_00456; GCA_000760555_00457; GCA_000760555_00458; FM020_04985; FM020_04995; FM020_05000 -> Conserved hypothetical ATP binding protein, and Phosphorelay signal transduction system
hemA; GCA_000760555_00316; hemJ; bfr; cobA; FM020_14715; gspD; FM020_14725; FM020_14730; FM020_14735; FM020_14740; FM020_14745; GCA_000760555_01132; FM020_14755; hemC; FM020_14765; FM020_14770; FM020_14780; GCA_000760555_01288; hemB; GCA_000760555_01991; FM020_09540; FM020_09545; GCA_000760555_02430; hemL; hemH; FM020_04090; FM020_04085; FM020_04080; hemE; FM020_04070; FM020_04065; hemN; hemF; GCA_000760555_03629; GCA_000760555_03630; GCA_000760555_03631; hemW; FM020_00840; FM020_00835; FM020_00830; FM020_00625; bfr-2; gltX -> Mixed, incl. Porphyrin-containing compound biosynthetic process, and Iron storage
hemA; GCA_000760555_00316; hemJ; bfr; cobA; FM020_14715; gspD; FM020_14725; FM020_14730; FM020_14735; FM020_14740; FM020_14745; GCA_000760555_01132; FM020_14755; hemC; FM020_14765; FM020_14770; FM020_14780; GCA_000760555_01288; hemB; GCA_000760555_01991; FM020_09540; FM020_09545; GCA_000760555_02430; hemL; hemH; FM020_04090; FM020_04085; FM020_04080; hemE; FM020_04070; FM020_04065; hemN; hemF; FM020_00625; bfr-2; gltX -> Mixed, incl. Heme biosynthetic process, and Iron storage
hemA; GCA_000760555_00316; hemJ; bfr; cobA; FM020_14755; hemC; GCA_000760555_01288; hemB; GCA_000760555_02430; hemL; hemH; FM020_04090; FM020_04085; FM020_04080; hemE; FM020_04070; FM020_04065; hemN; hemF; FM020_00625; bfr-2; gltX -> Heme biosynthetic process, and Iron storage
hemA; GCA_000760555_00316; hemJ; cobA; FM020_14755; hemC; hemB; GCA_000760555_02430; hemL; hemN; hemF; gltX -> Protoporphyrinogen IX metabolic process
cobA; FM020_14755; hemC; hemB; hemL -> Porphyrin biosynthesis
GCA_000760555_00316; hemJ; GCA_000760555_02430; hemN; hemF -> Protoporphyrinogen IX metabolic process
GCA_000760555_01288; FM020_04090; FM020_04085; FM020_04080; hemE; FM020_04070; FM020_04065 -> Mixed, incl. PGBD superfamily, and UROD/MetE-like superfamily
FM020_14715; gspD; FM020_14725; FM020_14730; FM020_14735; FM020_14740; FM020_14745; GCA_000760555_01132; FM020_14765; FM020_14770; FM020_14780; GCA_000760555_01991; FM020_09540; FM020_09545 -> Mixed, incl. Type II protein secretion system complex, and Regulation of lipid biosynthetic process
FM020_14740; FM020_14745; GCA_000760555_01132; FM020_14765; FM020_14770; FM020_14780 -> Mixed, incl. Regulation of lipid biosynthetic process, and Acyl-CoA thioester hydrolase YbgC/YbaW family
GCA_000760555_03630; GCA_000760555_03631; hemW; FM020_00840; FM020_00835; FM020_00830 -> Mixed, incl. MatE, and ADCK3-like domain
GCA_000760555_00086; FM020_15140; tsaC; FM020_15985; FM020_11920; GCA_000760555_01457; GCA_000760555_01460; FM020_12880; FM020_12875; FM020_12870; FM020_12865; FM020_12605; FM020_05045; epmB; FM020_05110; FM020_05115; FM020_05120; FM020_05125; FM020_05130; GCA_000760555_01622; FM020_11745; gspE; FM020_01725; FM020_01720; FM020_10525; gspG; gspF; pilB; FM020_14425; FM020_14430; wrbA; FM020_01295; FM020_01290; FM020_01285; FM020_01280; GCA_000760555_03666; GCA_000760555_03667; GCA_000760555_03668; GCA_000760555_03669; GCA_000760555_03670; GCA_000760555_03671; GCA_000760555_03672; GCA_000760555_03681; GCA_000760555_03682; GCA_000760555_03683; GCA_000760555_03684; FM020_00600; FM020_00595; FM020_00575; FM020_00560; FM020_00555; FM020_00550; FM020_00545; FM020_00540 -> Mixed, incl. Pilus organization, and Type II/IV secretion system protein
GCA_000760555_00086; GCA_000760555_01457; GCA_000760555_01460; FM020_12880; FM020_12875; FM020_12870; FM020_12865; FM020_05045; epmB; FM020_05110; FM020_05115; FM020_05120; FM020_05125; FM020_05130; GCA_000760555_01622; gspE; FM020_01725; FM020_01720; FM020_10525; gspG; gspF; pilB; FM020_14425; FM020_14430; GCA_000760555_03666; GCA_000760555_03667; GCA_000760555_03668; GCA_000760555_03669; GCA_000760555_03670; GCA_000760555_03671; GCA_000760555_03672; GCA_000760555_03681; GCA_000760555_03682; GCA_000760555_03683; GCA_000760555_03684; FM020_00600; FM020_00595; FM020_00575; FM020_00560; FM020_00555; FM020_00550; FM020_00545; FM020_00540 -> Mixed, incl. Pilus organization, and Type II/IV secretion system protein
GCA_000760555_00086; GCA_000760555_01457; GCA_000760555_01460; FM020_12880; FM020_12875; FM020_12870; FM020_12865; FM020_05045; epmB; FM020_05110; FM020_05115; FM020_05120; FM020_05125; FM020_05130; GCA_000760555_01622; gspE; FM020_10525; gspG; gspF; pilB; FM020_14425; FM020_14430; GCA_000760555_03666; GCA_000760555_03667; GCA_000760555_03668; GCA_000760555_03669; GCA_000760555_03670; GCA_000760555_03671; GCA_000760555_03672; FM020_00575; FM020_00560; FM020_00555; FM020_00550; FM020_00545; FM020_00540 -> Mixed, incl. Pilus organization, and Type II/IV secretion system protein
GCA_000760555_00086; FM020_12875; FM020_12870; FM020_12865; gspE; FM020_10525; gspG; gspF; pilB; FM020_14425; FM020_14430; GCA_000760555_03666; GCA_000760555_03667; GCA_000760555_03668; GCA_000760555_03669; GCA_000760555_03670; GCA_000760555_03671; GCA_000760555_03672; FM020_00575; FM020_00560; FM020_00555; FM020_00550; FM020_00545; FM020_00540 -> Pilus organization, and Type II/IV secretion system protein
gspE; FM020_10525; gspG; gspF; pilB; FM020_14425; FM020_14430; FM020_00575; FM020_00560; FM020_00555; FM020_00550; FM020_00545; FM020_00540 -> Type IV pilus assembly, and Type II secretion system protein GspE, N-terminal superfamily
gspE; FM020_10525; gspG; gspF; pilB; FM020_14425; FM020_14430 -> Type II secretion system protein GspE, N-terminal superfamily, and GspF/PilC family
pth; prmB; prfA; prmC; ychF -> Methyltransferase HemK-like, and RF-1 domain
FM020_00560; FM020_00555; FM020_00550; FM020_00545; FM020_00540 -> Type IV pilus
GCA_000760555_03667; GCA_000760555_03668; GCA_000760555_03669; GCA_000760555_03670; GCA_000760555_03671 -> Prokaryotic N-terminal methylation motif, and Von Willebrand factor (vWF) type A domain
FM020_05110; FM020_05115; FM020_05120; FM020_05125; FM020_05130 -> Mixed, incl. Transglutaminase-like, and Cellular response to starvation
GCA_000760555_03681; GCA_000760555_03682; GCA_000760555_03683; GCA_000760555_03684; FM020_00600; FM020_00595 -> TPM domain, and Host cell cytoplasm part
FM020_15140; tsaC; FM020_15985; FM020_11920; FM020_12605; FM020_11745; wrbA -> Mixed, incl. Flavodoxin/nitric oxide synthase, and Telomere recombination
FM020_07500; FM020_07505; GCA_000760555_00653; FM020_07510; FM020_07515; FM020_07525; recR; FM020_07540; FM020_07545; FM020_07550; FM020_07555 -> Mostly uncharacterized, incl. HIT domain, and NADP oxidoreductase coenzyme F420-dependent
FM020_07525; recR; FM020_07540; FM020_07545; FM020_07550; FM020_07555 -> Mixed, incl. Response to radiation, and Topoisomerases, DnaG-type primases, OLD family nucleases and RecR proteins
GCA_000760555_00112; GCA_000760555_00113; FM020_08645; clpA; clpS; FM020_08660; GCA_000760555_01060; bpt; aat; FM020_02540; FM020_11230; FM020_11225; FM020_11220; lysA; dapF; FM020_11205; xerC; FM020_11195; FM020_11065; hda; rbtA; FM020_11050; GCA_000760555_02348; FM020_08205; FM020_13195; FM020_04350; FM020_04345; FM020_04340 -> Mixed, incl. Protein catabolic process, and Chromosome segregation
GCA_000760555_00112; GCA_000760555_00113; FM020_08645; clpA; clpS; FM020_08660; GCA_000760555_01060; bpt; aat; FM020_02540; FM020_11065; hda; rbtA; FM020_11050; GCA_000760555_02348; FM020_08205; FM020_04350; FM020_04345; FM020_04340 -> Mixed, incl. Protein catabolic process, and CSLREA domain
GCA_000760555_00112; GCA_000760555_00113; FM020_08645; clpA; clpS; FM020_08660; GCA_000760555_01060; bpt; aat; FM020_02540; GCA_000760555_02348 -> Mixed, incl. Protein catabolic process, and Chromosome segregation
GCA_000760555_00112; GCA_000760555_00113; bpt; aat; FM020_02540; GCA_000760555_02348 -> Mixed, incl. Leucyltransferase activity, and ParB-like nuclease domain
rluD; mnmG; rnpA; yidD; yidC; mnmE; FM020_12640; rsmG; FM020_11030; rsfS; FM020_14010; FM020_14440; rlmB; cgtA; engB -> Mixed, incl. Pseudouridine synthase, RluC/RluD, and GTP binding domain
FM020_08645; clpA; clpS; FM020_08660; GCA_000760555_01060 -> Mixed, incl. Clp amino terminal domain, pathogenicity island component, and Ribosomal protein L7/L12, C-terminal/adaptor protein ClpS-like
FM020_11065; hda; rbtA; FM020_11050; FM020_08205; FM020_04350; FM020_04345; FM020_04340 -> Mixed, incl. CSLREA domain, and AI-2E family transporter
FM020_11220; lysA; dapF; FM020_11205; xerC -> Lysine biosynthesis, and DNA integration
rluD; FM020_11030; rsfS; cgtA; engB -> 50S ribosome-binding GTPase, and 50S ribosomal protein L30e-like
GCA_000760555_00039; GCA_000760555_00040; FM020_06740; FM020_08685; FM020_08690; FM020_08695; FM020_06045; FM020_09690; GCA_000760555_02472; FM020_08115; FM020_07935; sulP; sstT; FM020_07920; FM020_07915; GCA_000760555_02514; FM020_07910; FM020_13670; FM020_14210; FM020_14230; FM020_14235; FM020_14240; FM020_14245; FM020_14250; FM020_14255; FM020_03215; FM020_03210; FM020_03205; kup -> Mixed, incl. Potassium ion transport, and STAS domain
